EMBL GEMs Ornithinibacillus halophilus IBRC M 10683: Transport, extracellular
Organism: Ornithinibacillus halophilus IBRC M 10683
40 reactions and 29 genes.
The model file names no subsystems; reactions are grouped by the subsystem or pathway that their identifiers have in BiGG, VMH, KEGG or MetaCyc, so a group may be only a fragment of its pathway.

1. 4 aminobutyrate reversible transport in via proton symport (ABUTt2r)
   4-Aminobutanoate [extracellular space] + H+ [extracellular space] <-> 4-Aminobutanoate [cytosol] + H+ [cytosol]
   Genes: WP_072890282.1

2. Acetoacetate transport via proton symport (ACACt2)
   Acetoacetate [extracellular space] + H+ [extracellular space] <-> Acetoacetate [cytosol] + H+ [cytosol]
   Genes: WP_072891289.1

3. Acetaldehyde reversible transport (ACALDt)
   Acetaldehyde [extracellular space] <-> Acetaldehyde [cytosol]
   Genes: none (spontaneous)

4. N-acetylneuraminate proton symport (ACNAMt2)
   N-Acetylneuraminate [extracellular space] + H+ [extracellular space] -> N-Acetylneuraminate [cytosol] + H+ [cytosol]

5. L alanine reversible transport via proton symport (ALAt2r)
   L-Alanine [extracellular space] + H+ [extracellular space] <-> L-Alanine [cytosol] + H+ [cytosol]
   Genes: WP_072891137.1 or WP_072891851.1

6. Alanine-Sodium symporter (ALAt4)
   L-Alanine [extracellular space] + Sodium [extracellular space] -> L-Alanine [cytosol] + Sodium [cytosol]
   Genes: WP_072891851.1

7. Butyrate transport via proton symport, reversible (BUTt2r)
   Butyrate (n-C4:0) [extracellular space] + H+ [extracellular space] <-> Butyrate (n-C4:0) [cytosol] + H+ [cytosol]
   Genes: WP_072891289.1

8. Benzoate transport (diffusion) (BZt)
   Benzoate [extracellular space] <-> Benzoate [cytosol]
   Genes: none (spontaneous)

9. Lysine/Cadaverine antiporter (CADVt)
   1,5-Diaminopentane [cytosol] + H+ [extracellular space] + L-Lysine [extracellular space] -> H+ [cytosol] + L-Lysine [cytosol] + 1,5-Diaminopentane [extracellular space]

10. Choline transport via proton symport (CHLt2)
   Choline [extracellular space] + H+ [extracellular space] <-> Choline [cytosol] + H+ [cytosol]
   Genes: WP_072889142.1

11. CO2 transporter via diffusion (CO2t)
   CO2 [extracellular space] <-> CO2 [cytosol]
   Genes: none (spontaneous)

12. Carnitine/butyrobetaine antiporter (CRNt7)
   Gamma-butyrobetaine [cytosol] + L-Carnitine [extracellular space] -> L-Carnitine [cytosol] + Gamma-butyrobetaine [extracellular space]

13. Cytidine transport in via sodium symport (CYTDt4)
   Cytidine [extracellular space] + Sodium [extracellular space] -> Cytidine [cytosol] + Sodium [cytosol]
   Genes: WP_072890360.1

14. Deoxyadenosine transport in via proton symport (DADNt2)
   Deoxyadenosine [extracellular space] + H+ [extracellular space] -> Deoxyadenosine [cytosol] + H+ [cytosol]
   Genes: WP_072890360.1

15. Deoxycytidine transport in via proton symport (DCYTt2)
   Deoxycytidine [extracellular space] + H+ [extracellular space] -> Deoxycytidine [cytosol] + H+ [cytosol]
   Genes: WP_072890360.1

16. Deoxyribose transport via ABC system (DRIBabc)
   ATP [cytosol] + H2O [cytosol] + Deoxyribose [extracellular space] -> ADP [cytosol] + H+ [cytosol] + Phosphate [cytosol] + Deoxyribose [cytosol]

17. Deoxyuridine transport in via proton symport (DURIt2)
   Deoxyuridine [extracellular space] + H+ [extracellular space] -> Deoxyuridine [cytosol] + H+ [cytosol]
   Genes: WP_072890360.1

18. Glycine reversible transport via proton symport (GLYt2r)
   Glycine [extracellular space] + H+ [extracellular space] <-> Glycine [cytosol] + H+ [cytosol]
   Genes: WP_072891851.1

19. Glutathione transport (GTHRDt2)
   Reduced glutathione [extracellular space] -> Reduced glutathione [cytosol]

20. Guanine reversible transport via proton symport (GUAt2r)
   Guanine [extracellular space] + H+ [extracellular space] -> Guanine [cytosol] + H+ [cytosol]
   Genes: WP_072890073.1 or WP_072890425.1

21. H2O transport via diffusion (H2Ot)
   H2O [extracellular space] <-> H2O [cytosol]
   Genes: none (spontaneous)

22. H2St
   Hydrogen sulfide [extracellular space] <-> Hydrogen sulfide [cytosol]
   Genes: none (spontaneous)

23. Hypoxanthine reversible transport via proton symport (HXANt2r)
   H+ [extracellular space] + Hypoxanthine [extracellular space] -> H+ [cytosol] + Hypoxanthine [cytosol]
   Genes: WP_072890073.1 or WP_072890425.1

24. L-idonate transport via proton symport, reversible (IDONt2r), EC 3.6.3
   H+ [extracellular space] + L-Idonate [extracellular space] <-> H+ [cytosol] + L-Idonate [cytosol]
   Genes: WP_072890681.1

25. Potassium reversible transport  via proton symport (Kt2r)
   H+ [extracellular space] + Potassium [extracellular space] -> H+ [cytosol] + Potassium [cytosol]
   Genes: WP_072890560.1 or (WP_072890560.1 and WP_072890594.1)

26. Maltotetraose transport via ABC system (MALTTTRabc), EC 3.6.3
   ATP [cytosol] + H2O [cytosol] + Maltotetraose [extracellular space] -> ADP [cytosol] + H+ [cytosol] + Maltotetraose [cytosol] + Phosphate [cytosol]

27. Sodium proton antiporter  HNA is 11 (NAt3_1)
   Sodium [cytosol] + H+ [extracellular space] -> H+ [cytosol] + Sodium [extracellular space]
   Genes: WP_072887120.1 or WP_072887833.1 or WP_072887835.1 or WP_072887837.1 or WP_072887839.1 or WP_072887841.1 or WP_072887843.1 or WP_072888597.1 or WP_072890998.1

28. Sodium proton antiporter (H:NA is 1.5) (NAt3_15)
   2 Sodium [cytosol] + 3 H+ [extracellular space] -> 3 H+ [cytosol] + 2 Sodium [extracellular space]
   Genes: WP_072891844.1

29. Ammonia reversible transport (NH4t)
   Ammonium [extracellular space] <-> Ammonium [cytosol]
   Genes: none (spontaneous)

30. Nmntp (NMNTP)
   H+ [extracellular space] + NMN [extracellular space] -> H+ [cytosol] + NMN [cytosol]

31. O2 transport  diffusion (O2t)
   O2 [extracellular space] <-> O2 [cytosol]
   Genes: none (spontaneous)

32. Pantothenate sodium symporter (PNTOt4)
   Sodium [extracellular space] + (R)-Pantothenate [extracellular space] <-> Sodium [cytosol] + (R)-Pantothenate [cytosol]
   Genes: WP_072891462.1

33. L proline reversible transport via proton symport (PROt2r)
   H+ [extracellular space] + L-Proline [extracellular space] <-> H+ [cytosol] + L-Proline [cytosol]
   Genes: WP_072888579.1 or WP_072890282.1 or WP_072892150.1 or WP_072892163.1

34. Na+/Proline-L symporter (PROt4)
   Sodium [extracellular space] + L-Proline [extracellular space] -> Sodium [cytosol] + L-Proline [cytosol]
   Genes: WP_072888428.1 or WP_072888579.1

35. SO4t4 2 (SO4t4_2)
   2 Sodium [extracellular space] + Sulfate [extracellular space] -> 2 Sodium [cytosol] + Sulfate [cytosol]
   Genes: WP_072891823.1

36. Spermidine transport out via proton antiport (SPMDt3)
   Spermidine [cytosol] + H+ [extracellular space] -> H+ [cytosol] + Spermidine [extracellular space]
   Genes: WP_072891968.1

37. Succinate transport via proton symport (SUCCt2r)
   H+ [extracellular space] + Succinate [extracellular space] <-> H+ [cytosol] + Succinate [cytosol]
   Genes: WP_072891228.1

38. Thymidine transport in via sodium symport (THMDt4)
   Sodium [extracellular space] + Thymidine [extracellular space] -> Sodium [cytosol] + Thymidine [cytosol]
   Genes: WP_072890360.1

39. Uridine transport in via proton symport (URIt2)
   H+ [extracellular space] + Uridine [extracellular space] -> H+ [cytosol] + Uridine [cytosol]
   Genes: WP_072890360.1

40. Uridine transport in via sodium symport (URIt4)
   Sodium [extracellular space] + Uridine [extracellular space] -> Sodium [cytosol] + Uridine [cytosol]
   Genes: WP_072890360.1

Genes: WP_072890282.1, WP_072891289.1, WP_072891137.1, WP_072891851.1, WP_072889142.1, WP_072890360.1, WP_072890073.1, WP_072890425.1, WP_072890681.1, WP_072890560.1, WP_072890594.1, WP_072887120.1, WP_072887833.1, WP_072887835.1, WP_072887837.1, WP_072887839.1, WP_072887841.1, WP_072887843.1, WP_072888597.1, WP_072890998.1, WP_072891844.1, WP_072891462.1, WP_072888579.1, WP_072892150.1, WP_072892163.1, WP_072888428.1, WP_072891823.1, WP_072891968.1, WP_072891228.1